L-proline biosynthesis in Halorubrum tebenquichense DSM 14210

Class: Amino-acid biosynthesis. Proteins placed by automatic annotation (unreviewed entries).

Sub-pathway: L-glutamate 5-semialdehyde from L-glutamate
Step 1 of 2: glutamate 5-kinase (EC 2.7.2.11). Genes: proB (C472_11259, M0DNU1)
  L-glutamate + ATP = L-glutamyl 5-phosphate + ADP [RHEA:14877]
Step 2 of 2: glutamate-5-semialdehyde dehydrogenase (EC 1.2.1.41). Genes: proA (C472_11264, M0DK14)
  L-glutamate 5-semialdehyde + phosphate + NADP(+) = L-glutamyl 5-phosphate + NADPH + H(+) [RHEA:19541]

Sub-pathway: L-proline from L-glutamate 5-semialdehyde
Step 1 of 1: pyrroline-5-carboxylate reductase (EC 1.5.1.2). Genes: proC (C472_11254, M0DLX2)
  L-proline + NAD(+) = (S)-1-pyrroline-5-carboxylate + NADH + 2 H(+) [RHEA:14105]
  L-proline + NADP(+) = (S)-1-pyrroline-5-carboxylate + NADPH + 2 H(+) [RHEA:14109]
